Protein biosynthesis > organelle machinery > mitochondrial ribosome > large ribosomal subunit proteome > component mtRPL9
Eucalyptus grandis, MapMan bin assignment (PLAZA 5.0)

Identifier: 17.7.1.1.9
Parent bin: Protein biosynthesis > organelle machinery > mitochondrial ribosome > large ribosomal subunit proteome

Genes assigned to this bin (1):
- LOC104457008 (50S ribosomal protein L9)
